Myo-inositol degradation into D-glucuronate in Acaromyces ingoldii

Class: Polyol metabolism. Proteins placed by automatic annotation (unreviewed entries).

Sub-pathway: D-glucuronate from myo-inositol
Step 1 of 1: inositol oxygenase (EC 1.13.99.1). Genes: FA10DRAFT_301117 (A0A316YLY1)
  myo-inositol + O2 = D-glucuronate + H2O + H(+) [RHEA:23696]
